A KEGG organism pathway
Organism: Myotis brandtii (Brandt's bat) (Eukaryotes > Animals > Mammals > Chiroptera)
Genes are placed on KEGG's reference pathway by orthology. The organism may not use every step.

Reaction sequence 1:
1. Choline => Choline phosphate. ATP + Choline <=> ADP + Choline phosphate (R01021, EC 2.7.1.32). Catalysed by choline/ethanolamine kinase: CHKA (102247532), CHKB (102257809).
2. Choline phosphate => CDP-choline. CTP + Choline phosphate <=> Diphosphate + CDP-choline (R01890, EC 2.7.7.15). Catalysed by choline-phosphate cytidylyltransferase: PCYT1A (102246457), PCYT1B (102256261).
3. CDP-choline => Phosphatidylcholine. CDP-choline + 1,2-Diacyl-sn-glycerol <=> CMP + Phosphatidylcholine (R01321, EC 2.7.8.2). Catalysed by diacylglycerol cholinephosphotransferase: CHPT1 (102257668); choline/ethanolamine phosphotransferase: CEPT1 (102263162).

Reaction sequence 2:
1. Phosphatidylethanolamine => Phosphatidyl-N-methylethanolamine. S-Adenosyl-L-methionine + Phosphatidylethanolamine <=> S-Adenosyl-L-homocysteine + Phosphatidyl-N-methylethanolamine (R02056, EC 2.1.1.17). Catalysed by phosphatidylethanolamine/phosphatidyl-N-methylethanolamine N-methyltransferase: PEMT (102263113).
2. Phosphatidyl-N-methylethanolamine => Phosphatidyl-N-dimethylethanolamine. S-Adenosyl-L-methionine + Phosphatidyl-N-methylethanolamine <=> S-Adenosyl-L-homocysteine + Phosphatidyl-N-dimethylethanolamine (R03424, EC 2.1.1.71). Catalysed by phosphatidylethanolamine/phosphatidyl-N-methylethanolamine N-methyltransferase: PEMT.
3. Phosphatidyl-N-dimethylethanolamine => Phosphatidylcholine. S-Adenosyl-L-methionine + Phosphatidyl-N-dimethylethanolamine <=> S-Adenosyl-L-homocysteine + Phosphatidylcholine (R01320, EC 2.1.1.71). Catalysed by phosphatidylethanolamine/phosphatidyl-N-methylethanolamine N-methyltransferase: PEMT.

Reaction sequence 3:
1. Ethanolamine => Ethanolamine phosphate. ATP + Ethanolamine <=> ADP + Ethanolamine phosphate (R01468, EC 2.7.1.82). Catalysed by ethanolamine kinase: ETNK1 (102245829), ETNK2 (102262431); choline/ethanolamine kinase: CHKA, CHKB.
2. Ethanolamine phosphate => CDP-ethanolamine. CTP + Ethanolamine phosphate <=> Diphosphate + CDP-ethanolamine (R02038, EC 2.7.7.14). Catalysed by ethanolamine-phosphate cytidylyltransferase: PCYT2 (102240514).
3. CDP-ethanolamine => Phosphatidylethanolamine. CDP-ethanolamine + 1,2-Diacyl-sn-glycerol <=> CMP + Phosphatidylethanolamine (R02057, EC 2.7.8.1). Catalysed by ethanolaminephosphotransferase: SELENOI (102262410); choline/ethanolamine phosphotransferase: CEPT1.

Reaction sequence 4 (genes listed for only part of it):
1. Phosphatidate => CDP-diacylglycerol. CTP + Phosphatidate <=> Diphosphate + CDP-diacylglycerol (R01799, EC 2.7.7.41). Catalysed by phosphatidate cytidylyltransferase: CDS2 (102242779), CDS1 (102242896).
2. CDP-diacylglycerol => Phosphatidylserine. Reaction R01800. No gene is listed for this step.
3. Phosphatidylserine => Phosphatidylethanolamine. Phosphatidylserine <=> Phosphatidylethanolamine + CO2 (R02055, EC 4.1.1.65). Catalysed by phosphatidylserine decarboxylase: PISD (102241754).

Further reactions:
- Choline => Acetylcholine. Acetyl-CoA + Choline <=> CoA + Acetylcholine (R01023, EC 2.3.1.6). Catalysed by choline O-acetyltransferase: CHAT (102248169), 102255670.
- Acetylcholine => Choline. Acetylcholine + H2O <=> Choline + Acetate (R01026, EC 3.1.1.7). Catalysed by acetylcholinesterase: ACHE (102261529).
- Choline phosphate => Choline. Choline phosphate + H2O <=> Choline + Orthophosphate (R06871, EC 3.1.3.75). Catalysed by phosphoethanolamine/phosphocholine phosphatase: PHOSPHO1 (102253386), 102259030, 102263881.
- Phosphatidylcholine => Phosphatidate. Phosphatidylcholine + H2O <=> Phosphatidate + Choline (R01310, EC 3.1.4.4). Catalysed by phospholipase D1/2: PLD1 (102239050), PLD2 (102264100); phospholipase D3/4: PLD3 (102252487), PLD4 (102263418).
- Phosphatidate => 1,2-Diacyl-sn-glycerol. Phosphatidate + H2O <=> 1,2-Diacyl-sn-glycerol + Orthophosphate (R02239, EC 3.1.3.4). Catalysed by phospholipid phosphatase: PLPP3 (102248875), PLPP1 (102250749), PLPP2 (102258225); phosphatidate phosphatase LPIN: LPIN3 (102247374), LPIN1 (102254188), LPIN2 (102258431); diacylglycerol diphosphate phosphatase / phosphatidate phosphatase: PLPP5 (102252515), PLPP4 (102254936).
- 1,2-Diacyl-sn-glycerol => Phosphatidate. ATP + 1,2-Diacyl-sn-glycerol <=> ADP + Phosphatidate (R02240, EC 2.7.1.107). Catalysed by diacylglycerol kinase (ATP): DGKD (102238850), DGKK (102240822), DGKE (102244943), DGKI (102245595), DGKZ (102246856), DGKB (102253513), DGKA (102254715), DGKH (102254924), DGKQ (102255385), DGKG (102262940).
- Phosphatidylcholine => 1-Acyl-sn-glycero-3-phosphocholine. Phosphatidylcholine + H2O <=> 1-Acyl-sn-glycero-3-phosphocholine + Fatty acid (R01315, EC 3.1.1.4). Catalysed by secretory phospholipase A2: PLA2G12A (102239221), PLA2G3 (102239606), PLA2G1B (102241621), PLA2G2C (102242750), PLA2G2D (102243549), PLA2G5 (102243838), PLA2G2F (102244422), PLA2G2E (102247913), PLA2G2A (102250907), PLA2G12B (102256183), PLA2G10 (102263633), 106725176; phospholipase B1, membrane-associated: PLB1 (102255003); cytosolic phospholipase A2: PLA2G4D (102241902), PLA2G4F (102242502), PLA2G4A (102259120), PLA2G4E (102260953); calcium-independent phospholipase A2: PLA2G6 (102258983); HRAS-like suppressor 3: 102240776, 102256179, 102256388, 102257959, 102258264.
- 1-Acyl-sn-glycero-3-phosphocholine => Phosphatidylcholine. Acyl-CoA + 1-Acyl-sn-glycero-3-phosphocholine <=> CoA + Phosphatidylcholine (R01318, EC 2.3.1.23). Catalysed by lysophosphatidylcholine acyltransferase / lyso-PAF acetyltransferase: LPCAT1 (102244268), 102245573, LPCAT2 (102259694); lysophospholipid acyltransferase: LPCAT4 (102244920); lysophospholipid acyltransferase 5: LPCAT3 (102256221).
- Phosphatidylcholine => 2-Acyl-sn-glycero-3-phosphocholine. Phosphatidylcholine + H2O <=> 2-Acyl-sn-glycero-3-phosphocholine + Fatty acid (R01316, EC 3.1.1.32). Catalysed by HRAS-like suppressor 3: 102240776, 102256179, 102256388, 102257959, 102258264.
- Phosphatidylcholine => 1-Acyl-sn-glycero-3-phosphocholine. Phosphatidylcholine + Sterol <=> 1-Acyl-sn-glycero-3-phosphocholine + Steryl ester (R02114, EC 2.3.1.43). Catalysed by lecithin-cholesterol acyltransferase: LCAT (102263247).
- 1-Acyl-sn-glycero-3-phosphocholine => sn-Glycero-3-phosphocholine. 1-Acyl-sn-glycero-3-phosphocholine + H2O <=> sn-Glycero-3-phosphocholine + Fatty acid (R02746, EC 3.1.1.5). Catalysed by lysophospholipase I: LYPLA1 (102248678); lysophospholipase III: PLA2G15 (102250052); phospholipase B1, membrane-associated: PLB1; lysophospholipid hydrolase: PNPLA6 (102240715), PNPLA7 (102244285).
- sn-Glycero-3-phosphocholine => sn-Glycerol 3-phosphate + Choline. sn-Glycero-3-phosphocholine + H2O <=> Choline + sn-Glycerol 3-phosphate (R01030, EC 3.1.4.2). Catalysed by glycerophosphocholine phosphodiesterase GPCPD1: GPCPD1 (102244847); glycerophosphocholine phosphodiesterase: GDPD5 (102263611).
- sn-Glycerol 3-phosphate <=> Glycerone phosphate. sn-Glycerol 3-phosphate + NAD+ <=> Glycerone phosphate + NADH + H+ (R00842, EC 1.1.1.8). Catalysed by glycerol-3-phosphate dehydrogenase (NAD+): GPD1L (102243576), GPD1 (102257341).
- Glycerone phosphate => Acylglycerone phosphate. Acyl-CoA + Glycerone phosphate <=> CoA + Acylglycerone phosphate (R01013, EC 2.3.1.42). Catalysed by glyceronephosphate O-acyltransferase: GNPAT (102255922).
- 1-Acyl-sn-glycerol 3-phosphate => Phosphatidate. Phosphatidate + CoA <=> 1-Acyl-sn-glycerol 3-phosphate + Acyl-CoA (R02241, EC 2.3.1.51). Catalysed by lysophosphatidate acyltransferase: AGPAT2 (102248796), AGPAT1 (102260060); lysocardiolipin and lysophospholipid acyltransferase: LCLAT1 (102263806); lysophospholipid acyltransferase 1/2: MBOAT2 (102256898), MBOAT1 (102258479); lysophosphatidic acid acyltransferase / lysophosphatidylinositol acyltransferase: AGPAT3 (102258870), AGPAT4 (102263031); lysophosphatidiate acyltransferase: AGPAT5 (102244220).
- sn-Glycerol 3-phosphate <=> Glycerone phosphate. sn-Glycerol 3-phosphate + FAD <=> Glycerone phosphate + FADH2 (R00848, EC 1.1.5.3). Catalysed by glycerol-3-phosphate dehydrogenase: GPD2 (102239648).
- sn-Glycerol 3-phosphate => 1-Acyl-sn-glycerol 3-phosphate. sn-Glycerol 3-phosphate + Acyl-CoA <=> 1-Acyl-sn-glycerol 3-phosphate + CoA (R00851, EC 2.3.1.15). Catalysed by glycerol-3-phosphate O-acyltransferase 1/2: GPAM (102248962), GPAT2 (102255745); glycerol-3-phosphate O-acyltransferase 3/4: GPAT3 (102248068), GPAT4 (102258745).
- CDP-glycerol => sn-Glycerol 3-phosphate. CDP-glycerol + H2O <=> CMP + sn-Glycerol 3-phosphate (R00855, EC 3.6.1.16). Catalysed by manganese-dependent ADP-ribose/CDP-alcohol diphosphatase: ADPRM (102260362).
- Phosphatidylcholine => Phosphatidylserine. Phosphatidylcholine + L-Serine <=> Phosphatidylserine + Choline (R07377). Catalysed by phosphatidylserine synthase 1: PTDSS1 (102253047).
- Phosphatidylserine => 2-Acyl-sn-glycero-3-phosphoserine. Phosphatidylserine + H2O <=> 2-Acyl-sn-glycero-3-phosphoserine + Fatty acid (R04034, EC 3.1.1.111, 3.1.1.32). Catalysed by phosphatidylserine sn-1 acylhydrolase: PLA1A (102246152); HRAS-like suppressor 3: 102240776, 102256179, 102256388, 102257959, 102258264.
- 2-Acyl-sn-glycero-3-phosphocholine => sn-Glycero-3-phosphocholine. 2-Acyl-sn-glycero-3-phosphocholine + H2O <=> sn-Glycero-3-phosphocholine + Fatty acid (R02747, EC 3.1.1.5). Catalysed by lysophospholipase II: LYPLA2 (102255619); phospholipase B1, membrane-associated: PLB1; lysophospholipid hydrolase: PNPLA6, PNPLA7.
- Phosphatidylethanolamine => Phosphatidate. Phosphatidylethanolamine + H2O <=> Ethanolamine + Phosphatidate (R02051, EC 3.1.4.4). Catalysed by phospholipase D1/2: PLD1, PLD2; phospholipase D3/4: PLD3, PLD4.
- Phosphatidylethanolamine => Ethanolamine phosphate + 1,2-Diacyl-sn-glycerol. Phosphatidylethanolamine + H2O <=> 1,2-Diacyl-sn-glycerol + Ethanolamine phosphate (R02052, EC 3.1.4.62). Catalysed by sphingomyelin synthase / ceramide phosphoethanolamine synthase / phosphatidylethanolamine phospholipase C: SGMS1 (102255621), SGMS2 (102257109); ceramide phosphoethanolamine synthase / phosphatidylethanolamine phospholipase C: SAMD8 (102246106).
- Ethanolamine phosphate => Acetaldehyde. Ethanolamine phosphate + H2O <=> Acetaldehyde + Ammonia + Orthophosphate (R00748, EC 4.2.3.2). Catalysed by ethanolamine-phosphate phospho-lyase: ETNPPL (102253899).
- Ethanolamine phosphate => Ethanolamine. Ethanolamine phosphate + H2O <=> Ethanolamine + Orthophosphate (R06870, EC 3.1.3.75). Catalysed by phosphoethanolamine/phosphocholine phosphatase: PHOSPHO1, 102259030, 102263881.
- Phosphatidylethanolamine => 1-Acyl-sn-glycero-3-phosphoethanolamine. Phosphatidylethanolamine + H2O <=> 1-Acyl-sn-glycero-3-phosphoethanolamine + Fatty acid (R02053, EC 3.1.1.4). Catalysed by secretory phospholipase A2: PLA2G12A, PLA2G3, PLA2G1B, PLA2G2C, PLA2G2D, PLA2G5, PLA2G2F, PLA2G2E, PLA2G2A, PLA2G12B, PLA2G10, 106725176; phospholipase B1, membrane-associated: PLB1; cytosolic phospholipase A2: PLA2G4D, PLA2G4F, PLA2G4A, PLA2G4E; calcium-independent phospholipase A2: PLA2G6; HRAS-like suppressor 3: 102240776, 102256179, 102256388, 102257959, 102258264.
- 1-Acyl-sn-glycero-3-phosphoethanolamine => sn-Glycero-3-phosphoethanolamine. 1-Acyl-sn-glycero-3-phosphoethanolamine + H2O <=> Fatty acid + sn-Glycero-3-phosphoethanolamine (R03416, EC 3.1.1.5). Catalysed by lysophospholipase I: LYPLA1; phospholipase B1, membrane-associated: PLB1; lysophospholipid hydrolase: PNPLA6, PNPLA7.
- sn-Glycero-3-phosphoethanolamine => Ethanolamine + sn-Glycerol 3-phosphate. sn-Glycero-3-phosphoethanolamine + H2O <=> Ethanolamine + sn-Glycerol 3-phosphate (R01470, EC 3.1.4.2). Catalysed by glycerophosphocholine phosphodiesterase GPCPD1: GPCPD1; glycerophosphocholine phosphodiesterase: GDPD5.
- 1-Acyl-sn-glycero-3-phosphoethanolamine => Phosphatidylethanolamine. Phosphatidylethanolamine + CoA <=> 1-Acyl-sn-glycero-3-phosphoethanolamine + Acyl-CoA (R04480, EC 2.3.1.23). Catalysed by lysophospholipid acyltransferase: LPCAT4; lysophospholipid acyltransferase 5: LPCAT3; lysophospholipid acyltransferase 1/2: MBOAT2, MBOAT1.
- Phosphatidylethanolamine => 2-Acyl-sn-glycero-3-phosphoethanolamine. Phosphatidylethanolamine + H2O <=> 2-Acyl-sn-glycero-3-phosphoethanolamine + Fatty acid (R02054, EC 3.1.1.32). Catalysed by HRAS-like suppressor 3: 102240776, 102256179, 102256388, 102257959, 102258264.
- 2-Acyl-sn-glycero-3-phosphoethanolamine => sn-Glycero-3-phosphoethanolamine. 2-Acyl-sn-glycero-3-phosphoethanolamine + H2O <=> Fatty acid + sn-Glycero-3-phosphoethanolamine (R03417, EC 3.1.1.5). Catalysed by lysophospholipase II: LYPLA2; phospholipase B1, membrane-associated: PLB1; lysophospholipid hydrolase: PNPLA6, PNPLA7.
- Phosphatidylethanolamine => Phosphatidylserine. Phosphatidylethanolamine + L-Serine <=> Phosphatidylserine + Ethanolamine (R07376, EC 2.7.8.29). Catalysed by phosphatidylserine synthase 2: PTDSS2 (102245359).
- CDP-diacylglycerol => Phosphatidylglycerophosphate. CDP-diacylglycerol + sn-Glycerol 3-phosphate <=> CMP + Phosphatidylglycerophosphate (R01801, EC 2.7.8.5). Catalysed by CDP-diacylglycerol---glycerol-3-phosphate 3-phosphatidyltransferase: PGS1 (102251295).
- CDP-diacylglycerol + Phosphatidylglycerol => Cardiolipin. Phosphatidylglycerol + CDP-diacylglycerol <=> Cardiolipin + CMP (R02030, EC 2.7.8.41). Catalysed by cardiolipin synthase (CMP-forming): CRLS1 (102242176).
- Monolysocardiolipin => Cardiolipin. Acyl-CoA + Monolysocardiolipin <=> CoA + Cardiolipin (R09037, EC 2.3.1.-). Catalysed by monolysocardiolipin acyltransferase: TAFAZZIN (102255687); lysocardiolipin and lysophospholipid acyltransferase: LCLAT1.
- CDP-diacylglycerol => 1-Phosphatidyl-D-myo-inositol. CDP-diacylglycerol + myo-Inositol <=> CMP + 1-Phosphatidyl-D-myo-inositol (R01802, EC 2.7.8.11). Catalysed by CDP-diacylglycerol--inositol 3-phosphatidyltransferase: CDIPT (102238844).
- 1-Acylglycerophosphoinositol => 1-Phosphatidyl-D-myo-inositol. Acyl-CoA + 1-Acylglycerophosphoinositol <=> CoA + 1-Phosphatidyl-D-myo-inositol (R09034, EC 2.3.1.-). Catalysed by lysocardiolipin and lysophospholipid acyltransferase: LCLAT1; lysophosphatidic acid acyltransferase / lysophosphatidylinositol acyltransferase: AGPAT3, AGPAT4.
- 1-Acyl-sn-glycero-3-phosphoserine => Phosphatidylserine. Acyl-CoA + 1-Acyl-sn-glycero-3-phosphoserine <=> CoA + Phosphatidylserine (R09035, EC 2.3.1.-). Catalysed by lysophospholipid acyltransferase: LPCAT4; lysophospholipid acyltransferase 5: LPCAT3; lysophospholipid acyltransferase 1/2: MBOAT2, MBOAT1.
- 1-Acyl-sn-glycero-3-phosphoglycerol => Phosphatidylglycerol. Acyl-CoA + 1-Acyl-sn-glycero-3-phosphoglycerol <=> CoA + Phosphatidylglycerol (R09036, EC 2.3.1.-). Catalysed by lysophosphatidylcholine acyltransferase / lyso-PAF acetyltransferase: LPCAT1, 102245573, LPCAT2; lysophospholipid acyltransferase: LPCAT4; lysocardiolipin and lysophospholipid acyltransferase: LCLAT1; lysophosphatidylglycerol acyltransferase 1: LPGAT1 (102242048).

Name of this pathway: Glycerophospholipid metabolism - Myotis brandtii (Brandt's bat)
KEGG pathway myb00564
Class: Metabolism > Lipid metabolism

Modules complete in this genome:
- Phosphatidylcholine (PC) biosynthesis, choline => PC (M00090)
- Phosphatidylcholine (PC) biosynthesis, PE => PC (M00091)
- Phosphatidylethanolamine (PE) biosynthesis, ethanolamine => PE (M00092)
